Organism: Lawsonia intracellularis N343, genome GCF_000331715.1 (Thermodesulfobacteriota); 4 of 7 orthologous groups of one pathway present.

- NrdD, Anaerobic ribonucleoside-triphosphate reductase (COG1328; EC 1.1.98.6): LAW_RS02615 (WP_011526560.1, 916 aa), LAW_RS07590 (WP_050812165.1, 64 aa)
  a ribonucleoside 5'-triphosphate + formate + H(+) = a 2'-deoxyribonucleoside 5'-triphosphate + CO2 + H2O
- Dut, dUTP pyrophosphatase (dUTPase) (COG0756; EC 3.6.1.23): LAW_RS00495 (WP_011526171.1, 160 aa)
  dUTP + H2O = dUMP + diphosphate + H(+)
- ThyX, Thymidylate synthase, FAD-dependent (COG1351; EC 2.1.1.148): LAW_RS06475 (WP_011527266.1, 240 aa)
  dUMP + (6R)-5,10-methylene-5,6,7,8-tetrahydrofolate + NADPH + H(+) = dTMP + (6S)-5,6,7,8-tetrahydrofolate + NADP(+)
- Tmk, Thymidylate kinase (COG0125; EC 2.7.4.9): LAW_RS04150 (WP_011526843.1, 208 aa)
  dTMP + ATP = dTDP + ADP
Not found in this genome: Dcd (COG0717), Dut2 (COG4508), ThyA (COG0207)

Pathway or system: Thymidylate biosynthesis.
